L-alanine degradation via dehydrogenase pathway in Halobacillus trueperi

Class: Amino-acid degradation. Proteins placed by automatic annotation (unreviewed entries).

Sub-pathway: NH(3) and pyruvate from L-alanine
Step 1 of 1: alanine dehydrogenase (EC 1.4.1.1). Genes: ald (DYE48_14125, A0A3E0J6B2), ald (DYE48_05985, A0A3E0JBE4), ald (DYE48_00150, A0A3E0JDJ8)
  L-alanine + NAD(+) + H2O = pyruvate + NH4(+) + NADH + H(+) [RHEA:18405]
